# Two-component system - Zoogloeaceae bacteirum Par-f-2
KEGG pathway zpa02020
Organism: Zoogloeaceae bacteirum Par-f-2 (Prokaryotes > Bacteria > Betaproteobacteria > unclassified Zoogloeaceae)
The steps and any description are KEGG's general ones. This genome's genes are matched to them by orthology.
Class: Environmental Information Processing > Signal transduction

Two-component signal transduction systems enable bacteria to sense, respond, and adapt to changes in their environment or in their intracellular state. Each two-component system consists of a sensor protein-histidine kinase (HK) and a response regulator (RR). In the prototypical two-component pathway, the sensor HK phosphorylates its own conserved His residue in response to a signal(s) in the environment. Subsequently, the phosphoryl group of HK is transferred onto a specific Asp residue on the RR. The activated RR can then effect changes in cellular physiology, often by regulating gene expression. Two-component pathways thus often enable cells to sense and respond to stimuli by inducing changes in transcription.

Interactions and regulation (reference wiring, genes placed by orthology):
Key: -> activation, -| inhibition, => induced expression, =| repressed expression, --- binding, -+- dissociation, ..> indirect effect, -/- lost interaction, ... state change.
Orthophosphate is linked to phoR (relation type not given)
phoR -> phoB; C3497_08830 [phoB1] (phosphorylation)
Nitrate/Nitrite is linked to C3497_13120 [narX] (relation type not given)
C3497_13120 [narX] -> C3497_13115 [narL] (phosphorylation)
Potassium cation is linked to C3497_06725 [envZ] (relation type not given)
C3497_06725 [envZ] -> C3497_06730 [ompR] (phosphorylation)
Copper is linked to C3497_10690 [cusS]/C3497_11725 [cusS]/C3497_11020 [cusS] (relation type not given)
C3497_10690 [cusS]/C3497_11725 [cusS]/C3497_11020 [cusS] -> C3497_10685 [cusR]/C3497_11720 [cusR]/C3497_11015 [cusR] (phosphorylation)
C3497_10685 [cusR]/C3497_11720 [cusR]/C3497_11015 [cusR] => C3497_10985 [cusF]; C3497_11705 [cusB]/C3497_10975 [cusB]; C3497_11700 [cusA]/C3497_10970 [cusA]
Potassium cation -> C3497_08120 [kdpD]
C3497_08120 [kdpD] -> C3497_08125 [kdpE] (phosphorylation)
C3497_07385 [glnD] -> C3497_11800 [glnB]
C3497_11800 [glnB] -> C3497_02320 [glnL]
C3497_02320 [glnL] -> ntrC (phosphorylation)
Nitrogen is linked to C3497_02320 [glnL] and C3497_14365 [ntrY] (relation type not given)
C3497_14365 [ntrY] -> C3497_14360 [ntrX] (phosphorylation)
C3497_14360 [ntrX] => nifA
C3497_12925 [pilS] -> the complex of C3497_12920 [pilR] + C3497_13655 [rpoN] (phosphorylation)
the complex of C3497_12920 [pilR] + C3497_13655 [rpoN] => C3497_12870 [pilA]
Hydrogen is linked to the complex of C3497_00605 [hupU] + C3497_00660 [hupV]/C3497_00600 [hupV] (relation type not given)
the complex of C3497_00605 [hupU] + C3497_00660 [hupV]/C3497_00600 [hupV] -> C3497_00595 [hupT]
C3497_00595 [hupT] -| C3497_00620 [hupR] (phosphorylation)
C3497_00620 [hupR] => C3497_00705 [hyaA]; C3497_00700 [hyaB]; cybH
the complex of C3497_02215 [pilJ] + C3497_02210 [chpA] + C3497_02220 [pilI] -> C3497_02230 [pilG]; C3497_02225 [pilH] (phosphorylation)
the complex of C3497_05940 [cheA]/C3497_05980 [cheA]/C3497_01230 [cheA] + C3497_07670 [aer] group (C3497_07670 [aer], C3497_13210 [mcp], C3497_05800 [mcp], C3497_05850 [mcp], C3497_05945 [mcp], C3497_14505 [mcp], C3497_01590 [mcp], C3497_05085 [mcp], C3497_05145 [mcp], C3497_13590 [mcp], C3497_01215 [mcp], C3497_01225 [mcp], C3497_01240 [mcp], C3497_00610 [mcp]) + C3497_01220 [cheW] -> C3497_05935 [cheY] group (C3497_05935 [cheY], C3497_05970 [cheY], C3497_01245 [cheY], C3497_07175 [cheY]); C3497_05955 [cheB]/C3497_01200 [cheB]/C3497_13595 [cheBR]; C3497_05960 [cheV]/C3497_05965 [cheV] (phosphorylation)
C3497_05955 [cheB]/C3497_01200 [cheB]/C3497_13595 [cheBR] -| C3497_07670 [aer] group (demethylation)
C3497_05950 [cheR]/C3497_13595 [cheBR] -> C3497_07670 [aer] group (methylation)
Succinate/Fumarate is linked to C3497_02760 [dctS] (relation type not given)
C3497_02760 [dctS] -> C3497_02755 [dctR] (phosphorylation)
C3497_02755 [dctR] => C3497_03120 [dctP]; C3497_03125 [dctQ]; C3497_03130 [dctM]
C3497_11985 [algZ] -> C3497_11990 [algR] (phosphorylation)
C3497_13655 [rpoN] => C3497_09235 [flrB]
C3497_09235 [flrB] -> C3497_09230 [flrC] (phosphorylation)
C3497_00755 [rpfG] ..> C3497_13655 [rpoN]
C3497_05380 [regB] -> C3497_05385 [regA] (phosphorylation)
C3497_05385 [regA] => C3497_02095 [CYC]/C3497_07770 [CYC]; nifA; petA; C3497_02960 [CYTB]; C3497_02965 [CYC1]; ccoN; ccoO; C3497_10010 [ccoQ]; ccoP; C3497_08655 [cydA]; cydB; C3497_08645 [cydX]
flgM -| C3497_03735 [fliA]

Genes:
phoR (C3497_13225): phosphate regulon sensor histidine kinase PhoR [K07636; EC 2.7.13.3]
phoB (C3497_13230): phosphate regulon transcriptional regulatory protein PhoB [K07657]
C3497_08830: two-component system response regulator [K07658]
C3497_04275: phosphate-binding protein [K02040]
C3497_06725: two-component sensor histidine kinase [K07638; EC 2.7.13.3]
C3497_06730: two-component system response regulator OmpR [K07659]
C3497_14510: peptidase [K04771; EC 3.4.21.107]
C3497_05510: protease Do [K04771; EC 3.4.21.107]
C3497_10690: two-component sensor histidine kinase [K07644; EC 2.7.13.3]
C3497_11725: two-component sensor histidine kinase [K07644; EC 2.7.13.3]
C3497_11020: HAMP domain-containing protein [K07644; EC 2.7.13.3]
C3497_10685: DNA-binding response regulator [K07665]
C3497_11720: DNA-binding response regulator [K07665]
C3497_11015: DNA-binding response regulator [K07665]
C3497_10985: RND transporter [K07810]
C3497_11705: efflux RND transporter periplasmic adaptor subunit [K07798]
C3497_10975: efflux RND transporter periplasmic adaptor subunit [K07798]
C3497_11700: CusA/CzcA family heavy metal efflux RND transporter [K07787]
C3497_10970: CusA/CzcA family heavy metal efflux RND transporter [K07787]
C3497_05915: flagellar transcriptional regulator FlhD [K02403]
C3497_05920: flagellar transcriptional regulator FlhC [K02402]
C3497_09145: flagellin [K02406]
C3497_09155: flagellin [K02406]
C3497_03735: RNA polymerase sigma factor FliA [K02405]
motA (C3497_05925): flagellar motor stator protein MotA [K02556]
C3497_03740: flagellar motor protein [K02556]
C3497_08120: hypothetical protein [K07646; EC 2.7.13.3]
C3497_08125: two-component system response regulator KdpE [K07667]
C3497_01475: heme A synthase [K02259; EC 1.17.99.9]
C3497_14415: chromosomal replication initiator protein DnaA [K02313]
C3497_07105: CoA ester lyase [K01644; EC 4.1.3.34]
C3497_11985: hypothetical protein [K08082; EC 2.7.13.3]
C3497_11990: DNA-binding response regulator [K08083]
C3497_13120: nitrate/nitrite two-component system sensor histidine kinase [K07673; EC 2.7.13.3]
C3497_13115: two-component system response regulator NarL [K07684]
C3497_07780: histidine kinase [K07675; EC 2.7.13.3]
C3497_07815: histidine kinase [K07675; EC 2.7.13.3]
C3497_09130: DNA-binding response regulator [K07689]
C3497_07820: DNA-binding response regulator [K07689]
C3497_07385: [protein-PII] uridylyltransferase [K00990; EC 2.7.7.59]
C3497_11800: P-II family nitrogen regulator [K04751]
C3497_02320: nitrogen regulation protein NR(II) [K07708; EC 2.7.13.3]
ntrC (C3497_02315): nitrogen regulation protein NR(I) [K07712]
C3497_14365: PAS domain-containing sensor histidine kinase [K13598; EC 2.7.13.3]
C3497_14360: sigma-54-dependent Fis family transcriptional regulator [K13599]
nifA (C3497_06260): nif-specific transcriptional activator NifA [K02584]
C3497_01080: acetyl-CoA C-acetyltransferase [K00626; EC 2.3.1.9]
C3497_08480: acetyl-CoA C-acyltransferase [K00626; EC 2.3.1.9]
C3497_00160: acetyl-CoA C-acetyltransferase [K00626; EC 2.3.1.9]
C3497_12925: PAS domain-containing sensor histidine kinase [K02668; EC 2.7.13.3]
C3497_12920: sigma-54-dependent Fis family transcriptional regulator [K02667]
C3497_13655: RNA polymerase factor sigma-54 [K03092]
C3497_12870: prepilin-type cleavage/methylation domain-containing protein [K02650]
C3497_00605: HupU protein [K23548; EC 1.12.99.6]
C3497_00660: hypothetical protein [K23549; EC 1.12.99.6]
C3497_00600: HupV protein [K23549; EC 1.12.99.6]
C3497_00595: PAS domain-containing sensor histidine kinase [K19661; EC 2.7.13.3]
C3497_00620: sigma-54-dependent Fis family transcriptional regulator [K19641]
C3497_00705: uptake hydrogenase small subunit [K06282; EC 1.12.99.6]
C3497_00700: hydrogenase 2 large subunit [K06281; EC 1.12.99.6]
cybH (C3497_00695): Ni/Fe-hydrogenase, b-type cytochrome subunit [K03620]
C3497_05950: chemotaxis protein CheR [K00575; EC 2.1.1.80]
C3497_13595: PAS domain S-box protein [K13924; EC 2.1.1.80, 3.1.1.61]
C3497_13210: hypothetical protein [K03406]
C3497_05800: hypothetical protein [K03406]
C3497_05850: methyl-accepting chemotaxis protein [K03406]
C3497_05945: citrate chemoreceptor protein [K03406]
C3497_14505: methyl-accepting chemotaxis protein [K03406]
C3497_01590: HAMP domain-containing protein [K03406]
C3497_05085: methyl-accepting chemotaxis protein [K03406]
C3497_05145: hypothetical protein [K03406]
C3497_13590: methyl-accepting chemotaxis protein [K03406]
C3497_01215: methyl-accepting chemotaxis protein [K03406]
C3497_01225: methyl-accepting chemotaxis protein [K03406]
C3497_01240: chemotaxis protein [K03406]
C3497_00610: hypothetical protein [K03406]
C3497_07670: hypothetical protein [K03776]
C3497_01220: chemotaxis protein CheW [K03408]
C3497_05940: chemotaxis protein CheA [K03407; EC 2.7.13.3]
C3497_05980: chemotaxis protein CheA [K03407; EC 2.7.13.3]
C3497_01230: chemotaxis protein CheA [K03407; EC 2.7.13.3]
C3497_05935: response regulator [K03413]
C3497_05970: chemotaxis protein CheY [K03413]
C3497_01245: response regulator [K03413]
C3497_07175: response regulator [K03413]
C3497_05955: chemotaxis response regulator protein-glutamate methylesterase [K03412; EC 3.1.1.61, 3.5.1.44]
C3497_01200: chemotaxis response regulator protein-glutamate methylesterase [K03412; EC 3.1.1.61, 3.5.1.44]
C3497_05960: fused signal transduction protein/response regulator [K03415]
C3497_05965: fused signal transduction protein/response regulator [K03415]
C3497_02215: chemotaxis protein [K02660]
C3497_02220: twitching motility protein PilI [K02659]
C3497_02210: hybrid sensor histidine kinase/response regulator [K06596]
C3497_02230: response regulator [K02657]
C3497_02225: response regulator [K02658]
C3497_02760: PAS domain-containing sensor histidine kinase [K11711; EC 2.7.13.3]
C3497_02755: DNA-binding response regulator [K11712]
C3497_03120: C4-dicarboxylate ABC transporter [K11688]
C3497_03125: TRAP transporter permease DctQ [K11689]
C3497_03130: C4-dicarboxylate ABC transporter permease [K11690]
C3497_09235: PAS domain-containing sensor histidine kinase [K10942; EC 2.7.13.3]
C3497_09230: sigma-54-dependent Fis family transcriptional regulator [K10943]
C3497_00755: two-component system response regulator [K13815]
C3497_11780: hypothetical protein [K10914]
C3497_05380: sensor histidine kinase [K15011; EC 2.7.13.3]
C3497_05385: two-component system response regulator [K15012]
petA (C3497_02955): ubiquinol-cytochrome c reductase iron-sulfur subunit [K00411; EC 7.1.1.8]
petA (C3497_08670): ubiquinol-cytochrome c reductase iron-sulfur subunit [K00411; EC 7.1.1.8]
C3497_02960: cytochrome bc complex cytochrome b subunit [K00412]
C3497_02965: cytochrome c1 [K00413]
C3497_02095: cytochrome C' [K08738]
C3497_07770: chemotaxis protein [K08738]
ccoN (C3497_10020): cytochrome-c oxidase, cbb3-type subunit I [K00404; EC 7.1.1.9]
ccoO (C3497_10015): cytochrome-c oxidase, cbb3-type subunit II [K00405]
C3497_10010: cbb3-type cytochrome c oxidase subunit 3 [K00407]
ccoP (C3497_10005): cytochrome-c oxidase, cbb3-type subunit III [K00406]
C3497_08655: cytochrome bd-I ubiquinol oxidase subunit CydA [K00425; EC 7.1.1.7]
cydB (C3497_08650): cytochrome d ubiquinol oxidase subunit II [K00426; EC 7.1.1.7]
C3497_08645: cytochrome bd-I oxidase subunit CydX [K00424; EC 7.1.1.7]
C3497_12385: channel protein TolC [K12340]
C3497_10495: sugar ABC transporter substrate-binding protein [K01991]
C3497_05410: phosphotyrosine protein phosphatase [K25307; EC 3.1.3.48]
C3497_10470: UDP-N-acetylglucosamine 2-epimerase (non-hydrolyzing) [K01791; EC 5.1.3.14]
C3497_09645: UDP-N-acetylglucosamine 2-epimerase (non-hydrolyzing) [K01791; EC 5.1.3.14]
C3497_13400: DUF4880 domain-containing protein [K07165]
C3497_09025: two-component sensor histidine kinase [K20974; EC 2.7.13.3]
C3497_01735: HAMP domain-containing protein [K20975; EC 2.7.13.3]
flgM (C3497_09370): flagellar biosynthesis anti-sigma factor FlgM [K02398]

Compounds on the reference map, across all species:
Oxygen; Orthophosphate; L-Glutamate; D-Glucose; Manganese; Oxaloacetate; Zinc cation; Succinate; L-Aspartate; L-Glutamine; Copper; Nitrite; D-Glucose 6-phosphate; Fumarate; (S)-Malate; Citrate; Acetoacetate; CO; Potassium cation; Nitrate; Hydrogen; Nickel; Magnesium cation; Ubiquinone; Nitric oxide; L-Noradrenaline; Nitrogen; L-Adrenaline; Menaquinone; L-Fucose; Trimethylamine N-oxide; Bacitracin; Tetrathionate; (3R)-3-Hydroxydodecanoyl-[acyl-carrier protein]; 2-Demethylmenaquinone; Fe-enterobactin; Vancomycin; Lead; Polymyxin B; N-(3-(S)-Hydroxybutyryl)homoserine lactone; 3-Hydroxy-palmitic acid methyl ester; Ramoplanin A2; Colistin sulfate; Fe3+; AI-2; 3',5'-Cyclic diGMP; CAI-1; 12-Methyltetradecanoic acid; cis-11-Methyl-2-dodecenoic acid; AIP-1; CSP; AIP-2; AIP-3; AIP-4; AgrD1 peptide

Related pathways:
Oxidative phosphorylation; Peptidoglycan biosynthesis; Nitrogen metabolism; Bacterial chemotaxis; Flagellar assembly; Bacterial secretion system
